MapMan bin: Vesicle trafficking > post-Golgi trafficking > vesicle tethering > RAB5-RAB7-dependent pathway > RAB5 canonical effector (EREX)
Species: Oryza sativa ssp. indica
Database: MapMan bin assignment (PLAZA 5.0)
Identifier: 22.3.4.5.3
Parent bin: Vesicle trafficking > post-Golgi trafficking > vesicle tethering > RAB5-RAB7-dependent pathway

Genes assigned to this bin (1):
- OsR498G0613046400.01
